Pathway: Nicotinate and nicotinamide metabolism - Brucella melitensis bv. 1 16M
KEGG pathway bme00760
Organism: Brucella melitensis bv. 1 16M (Prokaryotes > Bacteria > Alphaproteobacteria > Brucella)
The steps and any description are KEGG's general ones. This genome's genes are matched to them by orthology.
Class: Metabolism > Metabolism of cofactors and vitamins

Reactions:
- Nicotinate D-ribonucleotide <=> Deamino-NAD+. ATP + Nicotinate D-ribonucleotide <=> Diphosphate + Deamino-NAD+ (R03005, EC 2.7.7.18). Catalysed by nicotinate-nucleotide adenylyltransferase: BMEI0209.
- Deamino-NAD+ => NAD+. ATP + Deamino-NAD+ + Ammonia <=> AMP + Diphosphate + NAD+ (R00189, EC 6.3.1.5). Catalysed by NAD+ synthase: BMEI0969.
- Succinate semialdehyde => Succinate. Succinate semialdehyde + NAD+ + H2O <=> Succinate + NADH + H+ (R00713, EC 1.2.1.16). Catalysed by succinate-semialdehyde dehydrogenase / glutarate-semialdehyde dehydrogenase: BMEI0386, BMEII0225.
- Succinate semialdehyde => Succinate. Succinate semialdehyde + NADP+ + H2O <=> Succinate + NADPH + H+ (R00714, EC 1.2.1.16, 1.2.1.79). Catalysed by succinate-semialdehyde dehydrogenase / glutarate-semialdehyde dehydrogenase: BMEI0386, BMEII0225.
- Nicotinate D-ribonucleotide <=> Nicotinate. Nicotinate D-ribonucleotide + Diphosphate + ADP + Orthophosphate <=> Nicotinate + 5-Phospho-alpha-D-ribose 1-diphosphate + ATP + H2O + H+ (R01724, EC 6.3.4.21). Catalysed by nicotinate phosphoribosyltransferase: BMEI1836.
- Nicotinate D-ribonucleotide => Nicotinate D-ribonucleoside. Nicotinate D-ribonucleotide + H2O <=> Nicotinate D-ribonucleoside + Orthophosphate (R03346, EC 3.1.3.5). Catalysed by 5'/3'-nucleotidase: BMEI1081.
- Deamino-NAD+ => Nicotinate D-ribonucleotide. Deamino-NAD+ + H2O <=> AMP + Nicotinate D-ribonucleotide (R03004, EC 3.6.1.22, 3.6.1.9). Catalysed by NAD+ diphosphatase: BMEI1906; nucleoside triphosphate diphosphatase: BMEI0920.
- Nicotinamide => Nicotinate. Nicotinamide + H2O <=> Nicotinate + Ammonia (R01268, EC 3.5.1.19). Catalysed by nicotinamidase/pyrazinamidase: BMEI0546.
- NAD+ => Nicotinamide D-ribonucleotide. NAD+ + H2O <=> AMP + Nicotinamide D-ribonucleotide (R00103, EC 3.6.1.22, 3.6.1.9). Catalysed by NAD+ diphosphatase: BMEI1906; nucleoside triphosphate diphosphatase: BMEI0920.
- Nicotinamide D-ribonucleotide <=> NAD+. ATP + Nicotinamide D-ribonucleotide <=> Diphosphate + NAD+ (R00137, EC 2.7.7.18). Catalysed by nicotinate-nucleotide adenylyltransferase: BMEI0209.
- NAD+ => NADP+. ATP + NAD+ <=> ADP + NADP+ (R00104, EC 2.7.1.23). Catalysed by NAD+ kinase: BMEI1036.
- NAD+ <=> NADP+. NADPH + NAD+ + H+ <=> NADP+ + NADH + H+ (R13176, EC 7.1.1.1). Catalysed by proton-translocating NAD(P)+ transhydrogenase subunit alpha: BMEII0323, BMEII0324; proton-translocating NAD(P)+ transhydrogenase subunit beta: BMEII0325.
- Nicotinamide D-ribonucleotide => Nicotinate D-ribonucleotide. Nicotinamide D-ribonucleotide + H2O <=> Nicotinate D-ribonucleotide + Ammonia (R02322, EC 3.5.1.42). Catalysed by nicotinamide-nucleotide amidase: BMEI0862.
- Nicotinamide D-ribonucleotide => Nicotinamide-beta-riboside. Nicotinamide D-ribonucleotide + H2O <=> Nicotinamide-beta-riboside + Orthophosphate (R02323, EC 3.1.3.5). Catalysed by 5'/3'-nucleotidase: BMEI1081.
